Organism: Juglans regia
Source: PlantRegMap
Method: promoter scan with the factor's binding motif, no further support

Genes with the motif in their promoter (302):
WALNUT_00000136, WALNUT_00000138, WALNUT_00000170, WALNUT_00000195, WALNUT_00000401, WALNUT_00000426, WALNUT_00000428, WALNUT_00000432, WALNUT_00000439, WALNUT_00000706, WALNUT_00000790, WALNUT_00000889, WALNUT_00000968, WALNUT_00000975, WALNUT_00001370, WALNUT_00001463, WALNUT_00001466, WALNUT_00001629, WALNUT_00001631, WALNUT_00001742, WALNUT_00001757, WALNUT_00001862, WALNUT_00001948, WALNUT_00002013, WALNUT_00002014,
WALNUT_00002036, WALNUT_00002303, WALNUT_00002457, WALNUT_00002682, WALNUT_00002812, WALNUT_00002898, WALNUT_00003010, WALNUT_00003110, WALNUT_00003215, WALNUT_00003272, WALNUT_00003406, WALNUT_00003476, WALNUT_00003581, WALNUT_00003583, WALNUT_00003658, WALNUT_00003677, WALNUT_00003891, WALNUT_00003895, WALNUT_00004055, WALNUT_00004095, WALNUT_00004135, WALNUT_00004662, WALNUT_00004973, WALNUT_00005003, WALNUT_00005048,
WALNUT_00005049, WALNUT_00005051, WALNUT_00005131, WALNUT_00005135, WALNUT_00005175, WALNUT_00005200, WALNUT_00005394, WALNUT_00005403, WALNUT_00005656, WALNUT_00005658, WALNUT_00005699, WALNUT_00006009, WALNUT_00006204, WALNUT_00006240, WALNUT_00006427, WALNUT_00006460, WALNUT_00006461, WALNUT_00006573, WALNUT_00006922, WALNUT_00006940, WALNUT_00007006, WALNUT_00007047, WALNUT_00007091, WALNUT_00007198, WALNUT_00007305,
WALNUT_00007494, WALNUT_00007644, WALNUT_00007651, WALNUT_00007829, WALNUT_00007843, WALNUT_00007851, WALNUT_00007866, WALNUT_00007941, WALNUT_00008263, WALNUT_00008320, WALNUT_00008463, WALNUT_00008901, WALNUT_00008925, WALNUT_00009128, WALNUT_00009311, WALNUT_00009314, WALNUT_00009365, WALNUT_00009388, WALNUT_00009501, WALNUT_00009633, WALNUT_00009644, WALNUT_00009743, WALNUT_00009808, WALNUT_00009827, WALNUT_00010132,
WALNUT_00010147, WALNUT_00010199, WALNUT_00010217, WALNUT_00010263, WALNUT_00010573, WALNUT_00010671, WALNUT_00010819, WALNUT_00010854, WALNUT_00011003, WALNUT_00011062, WALNUT_00011072, WALNUT_00011342, WALNUT_00011347, WALNUT_00011519, WALNUT_00011731, WALNUT_00012210, WALNUT_00012278, WALNUT_00012347, WALNUT_00012425, WALNUT_00012549, WALNUT_00012619, WALNUT_00012696, WALNUT_00012970, WALNUT_00012981, WALNUT_00012992,
WALNUT_00012993, WALNUT_00013062, WALNUT_00013074, WALNUT_00013147, WALNUT_00013208, WALNUT_00013315, WALNUT_00013427, WALNUT_00013693, WALNUT_00013727, WALNUT_00013845, WALNUT_00013927, WALNUT_00013966, WALNUT_00014140, WALNUT_00014211, WALNUT_00014340, WALNUT_00014725, WALNUT_00014851, WALNUT_00014880, WALNUT_00015019, WALNUT_00015077, WALNUT_00015123, WALNUT_00015127, WALNUT_00015151, WALNUT_00015283, WALNUT_00015341,
WALNUT_00015403, WALNUT_00015447, WALNUT_00015634, WALNUT_00015722, WALNUT_00015798, WALNUT_00015862, WALNUT_00015870, WALNUT_00016064, WALNUT_00016247, WALNUT_00016260, WALNUT_00016373, WALNUT_00016451, WALNUT_00016492, WALNUT_00016572, WALNUT_00016692, WALNUT_00016888, WALNUT_00016983, WALNUT_00017000, WALNUT_00017199, WALNUT_00017239, WALNUT_00017474, WALNUT_00017561, WALNUT_00017609, WALNUT_00017681, WALNUT_00017691,
WALNUT_00017697, WALNUT_00017835, WALNUT_00018113, WALNUT_00018126, WALNUT_00018364, WALNUT_00018501, WALNUT_00018793, WALNUT_00018819, WALNUT_00018896, WALNUT_00019245, WALNUT_00019444, WALNUT_00019513, WALNUT_00019646, WALNUT_00019689, WALNUT_00019724, WALNUT_00019748, WALNUT_00019750, WALNUT_00019886, WALNUT_00020236, WALNUT_00020254, WALNUT_00020307, WALNUT_00020419, WALNUT_00020746, WALNUT_00020908, WALNUT_00021007,
WALNUT_00021090, WALNUT_00021099, WALNUT_00021127, WALNUT_00021310, WALNUT_00021408, WALNUT_00021410, WALNUT_00021613, WALNUT_00021642, WALNUT_00021946, WALNUT_00021949, WALNUT_00021953, WALNUT_00022079, WALNUT_00022274, WALNUT_00022533, WALNUT_00022539, WALNUT_00022544, WALNUT_00022659, WALNUT_00022834, WALNUT_00022950, WALNUT_00022965, WALNUT_00022985, WALNUT_00023048, WALNUT_00023255, WALNUT_00023470, WALNUT_00023594,
WALNUT_00023639, WALNUT_00023640, WALNUT_00023654, WALNUT_00023798, WALNUT_00023983, WALNUT_00024015, WALNUT_00024058, WALNUT_00024062, WALNUT_00024070, WALNUT_00024093, WALNUT_00024145, WALNUT_00024197, WALNUT_00024291, WALNUT_00024394, WALNUT_00024547, WALNUT_00024631, WALNUT_00024754, WALNUT_00024781, WALNUT_00024784, WALNUT_00024790, WALNUT_00025041, WALNUT_00025089, WALNUT_00025179, WALNUT_00025276, WALNUT_00025832,
WALNUT_00025898, WALNUT_00026015, WALNUT_00026052, WALNUT_00026132, WALNUT_00026458, WALNUT_00026572, WALNUT_00026674, WALNUT_00026731, WALNUT_00026732, WALNUT_00026870, WALNUT_00027144, WALNUT_00027357, WALNUT_00027528, WALNUT_00027561, WALNUT_00027638, WALNUT_00027654, WALNUT_00027932, WALNUT_00027943, WALNUT_00028018, WALNUT_00028022, WALNUT_00028602, WALNUT_00028626, WALNUT_00028716, WALNUT_00028918, WALNUT_00029163,
WALNUT_00029213, WALNUT_00029239, WALNUT_00029689, WALNUT_00029839, WALNUT_00029865, WALNUT_00029949, WALNUT_00029956, WALNUT_00030018, WALNUT_00030130, WALNUT_00030288, WALNUT_00030380, WALNUT_00030488, WALNUT_00030549, WALNUT_00030572, WALNUT_00030578, WALNUT_00030757, WALNUT_00030868, WALNUT_00030978, WALNUT_00031218, WALNUT_00031272, WALNUT_00031299, WALNUT_00031368, WALNUT_00031641, WALNUT_00031953, WALNUT_00032024,
WALNUT_00032072, WALNUT_00032293

Regulon: WALNUT_00000849 targets
